Organism: Paraburkholderia megapolitana. Proteins placed by automatic annotation (unreviewed entries).

Sub-pathway: CMP-3-deoxy-D-manno-octulosonate from 3-deoxy-D-manno-octulosonate and CTP
Step 1 of 1: 3-deoxy-manno-octulosonate cytidylyltransferase (EC 2.7.7.38). Genes: kdsB (SAMN05192543_103272, A0A1I3IIC9)
  3-deoxy-alpha-D-manno-oct-2-ulosonate + CTP = CMP-3-deoxy-beta-D-manno-octulosonate + diphosphate [RHEA:23448]

Pathway: CMP-3-deoxy-D-manno-octulosonate biosynthesis (nucleotide-sugar biosynthesis) in Paraburkholderia megapolitana.
